A KEGG organism pathway
Organism: Bartonella ancashensis (Prokaryotes > Bacteria > Alphaproteobacteria > Bartonella)
The steps and any description are KEGG's general ones. This genome's genes are matched to them by orthology.

## Reactions
* Propanoyl-CoA <=> Propionyladenylate. Propionyladenylate + CoA <=> AMP + Propanoyl-CoA (R00926, EC 6.2.1.1). Catalysed by acetyl-CoA synthetase: PU02_0355.
* Propionyladenylate <=> Propanoate. ATP + Propanoate <=> Diphosphate + Propionyladenylate (R01354, EC 6.2.1.1). Catalysed by acetyl-CoA synthetase: PU02_0355.
* Enzyme N6-(dihydrolipoyl)lysine => Enzyme N6-(lipoyl)lysine. Enzyme N6-(dihydrolipoyl)lysine + NAD+ <=> Enzyme N6-(lipoyl)lysine + NADH + H+ (R07618, EC 1.8.1.4). Catalysed by dihydrolipoyl dehydrogenase: PU02_1121, PU02_0430.
* Acetyl-CoA => Malonyl-CoA. ATP + Acetyl-CoA + HCO3- <=> ADP + Orthophosphate + Malonyl-CoA (R00742, EC 6.4.1.2). Catalysed by acetyl-CoA carboxylase, biotin carboxylase subunit: PU02_1025; acetyl-CoA carboxylase carboxyl transferase subunit alpha: PU02_0419; acetyl-CoA carboxylase carboxyl transferase subunit beta: PU02_0484; acetyl-CoA carboxylase biotin carboxyl carrier protein: PU02_1024.
* Succinate <=> Succinyl-CoA. ATP + Succinate + CoA <=> ADP + Orthophosphate + Succinyl-CoA (R00405, EC 6.2.1.5). Catalysed by succinyl-CoA synthetase alpha subunit: PU02_0433; succinyl-CoA synthetase beta subunit: PU02_0434.

## Compounds on the reference map, across all species
Acetyl-CoA; Succinate; Thiamin diphosphate; Malonyl-CoA; Succinyl-CoA; beta-Alanine; Propanoyl-CoA; 2-Oxobutanoate; Glycerone phosphate; Propanoate; (S)-Lactate; 3-Oxopropanoate; (S)-Lactaldehyde; Propanal; Acrylic acid; Methylglyoxal; Propane-1,2-diol; (S)-Methylmalonyl-CoA; Propynoate; Lactoyl-CoA; Propenoyl-CoA; 3-Hydroxypropanoate; (R)-Methylmalonyl-CoA; Methylmalonate; 2-Methylcitrate; beta-Alanyl-CoA; Propanoyl phosphate; (Z)-But-2-ene-1,2,3-tricarboxylate; (2S,3R)-3-Hydroxybutane-1,2,3-tricarboxylate; Hydroxyacetone; 3-Hydroxypropionyl-CoA; Propane-1-ol; Propionyladenylate; 2-Hydroxybutanoic acid; 3-Oxopropionyl-CoA; (S)-Methylmalonate semialdehyde; Enzyme N6-(lipoyl)lysine; Enzyme N6-(dihydrolipoyl)lysine; 2-(alpha-Hydroxypropyl)thiamine diphosphate; Enzyme N6-(S-propyldihydrolipoyl)lysine; 2-Methyl-trans-aconitate

Name of this pathway: Propanoate metabolism - Bartonella ancashensis
KEGG pathway banc00640
Class: Metabolism > Carbohydrate metabolism

## Related pathways
* Glycolysis / Gluconeogenesis; Citrate cycle (TCA cycle); Glycine, serine and threonine metabolism; Cysteine and methionine metabolism; Valine, leucine and isoleucine degradation; beta-Alanine metabolism; Pyruvate metabolism; Pantothenate and CoA biosynthesis
